Organism: Falsiroseomonas stagni DSM 19981. Proteins placed by automatic annotation (unreviewed entries).

Sub-pathway: protoheme from protoporphyrin-IX
Step 1 of 1: protoporphyrin ferrochelatase (EC 4.98.1.1); coproporphyrin ferrochelatase (EC 4.99.1.9). Genes: hemH (SAMN02745775_10318, A0A1I4A1D0)
  heme b + 2 H(+) = protoporphyrin IX + Fe(2+) [RHEA:22584]
  Fe-coproporphyrin III + 2 H(+) = coproporphyrin III + Fe(2+) [RHEA:49572]

Pathway: protoheme biosynthesis (porphyrin-containing compound metabolism) in Falsiroseomonas stagni DSM 19981.
